Porphyrin and chlorophyll metabolism in Uncultured termite group 1 bacterium phylotype Rs-D17
Subsystem of Path2Models BMID000000140689, a genome-scale metabolic model of Uncultured termite group 1 bacterium phylotype Rs-D17. It holds 8 reactions and 6 genes.
The model assigns no subsystems; reactions are grouped by the KEGG pathway of their KEGG reaction, so a group may be only a fragment of its pathway. Arrows are two-way because the pipeline did not curate directions.

reaction | equation | compartment | EC | gene rule | PMID
L-glutamate:tRNA(Glu) ligase (AMP-forming) | ATP + L-glutamate + tRNA(Glu) ⇌ diphosphate(3-) + AMP + L-glutamyl-tRNA(Glu) | intracellular | 6.1.1.17, 6.1.1.24 | TGRD_542 or MetaCyc_GJAD_580_MONOMER | -
ATP:cob(I)yrinic acid-a,c-diamide Cobeta-adenosyltransferase | H(+) + ATP + Cob(I)yrinate a,c diamide ⇌ adenosylcob(III)yrinate a,c-diamide + triphosphate(4-) | intracellular | 2.5.1.17 | TGRD_444 | -
ATP:cobinamide Cobeta-adenosyltransferase | H(+) + cob(I)inamide + ATP ⇌ triphosphate(4-) + adenosylcobinamide | intracellular | 2.5.1.17 | TGRD_444 or MetaCyc_GJAD_473_MONOMER | -
ATP:cob(I)alamin Co-beta-adenosyltransferase | H(+) + ATP + cob(I)alamin ⇌ triphosphate(4-) + adenosylcobalamin | intracellular | 2.5.1.17 | MetaCyc_GJAD_473_MONOMER | -
Uroporphyrinogen-III carboxy-lyase | 4 H(+) + uroporphyrinogen III(8-) ⇌ 4 CO(2) + coproporphyrinogen III(4-) | intracellular | 4.1.1.37 | - | -
coproporphyrinogen-III:S-adenosyl-L-methionine oxidoreductase(decarboxylating) | 2 CO(2) + 2 5'-deoxyadenosine + protoporphyrinogen(2-) + 2 L-methionine zwitterion ⇌ 2 S-adenosyl-L-methionine + coproporphyrinogen III(4-) | intracellular | 1.3.99.22 | TGRD_366 or MetaCyc_GJAD_393_MONOMER | -
Coproporphyrinogen:oxygen oxidoreductase(decarboxylating) | 2 H(+) + dioxygen + coproporphyrinogen III(4-) ⇌ 2 CO(2) + 2 H2O + protoporphyrinogen(2-) | intracellular | 1.3.3.3 | TGRD_366 | -
protoheme ferro-lyase (protoporphyrin-forming) | 2 H(+) + heme b ⇌ Fe(2+) + Protoporphyrin | intracellular | 4.99.1.1 | - | -

Genes: TGRD_366, MetaCyc_GJAD_393_MONOMER, TGRD_542, MetaCyc_GJAD_580_MONOMER, TGRD_444, MetaCyc_GJAD_473_MONOMER